# One carbon pool by folate - Streptomyces anulatus
KEGG pathway sanl00670
Organism: Streptomyces anulatus (Prokaryotes > Bacteria > Actinomycetota > Streptomyces)
The steps and any description are KEGG's general ones. This genome's genes are matched to them by orthology.
Only part of this genome's gene assignments is listed here.
Class: Metabolism > Metabolism of cofactors and vitamins

## Betaine biosynthesis, choline => betaine (module M00555, complete in this genome)
1. Choline => Betaine aldehyde. Choline + Oxygen <=> Betaine aldehyde + Hydrogen peroxide (R01022, EC 1.1.3.17). Catalysed by choline oxidase: KZO11_29320.
2. Betaine aldehyde => Betaine. Betaine aldehyde + NAD+ + H2O <=> Betaine + NADH + 2 H+ (R02565, EC 1.2.1.8). Catalysed by betaine-aldehyde dehydrogenase: KZO11_27850, KZO11_27890, KZO11_29330, KZO11_32255. Alternatively: Betaine aldehyde + NADP+ + H2O <=> Betaine + NADPH + 2 H+ (R02566, EC 1.2.1.8). Catalysed by betaine-aldehyde dehydrogenase: KZO11_27850, KZO11_27890, KZO11_29330, KZO11_32255. Alternatively: Betaine aldehyde + Oxygen + H2O <=> Betaine + Hydrogen peroxide (R08211, EC 1.1.3.17). Catalysed by choline oxidase: KZO11_29320.

## Methionine degradation (module M00035, complete in this genome)
1. L-Methionine => S-Adenosyl-L-methionine. Orthophosphate + Diphosphate + S-Adenosyl-L-methionine <=> ATP + L-Methionine + H2O (R00177, EC 2.5.1.6). Catalysed by S-adenosylmethionine synthetase: metK (KZO11_04725), KZO11_35695.
2. S-Adenosyl-L-methionine => S-Adenosyl-L-homocysteine. S-Adenosyl-L-methionine + DNA cytosine <=> S-Adenosyl-L-homocysteine + 5-Methylcytosine in DNA (R04858, EC 2.1.1.37). Catalysed by DNA (cytosine-5)-methyltransferase 1: KZO11_12420, dcm (KZO11_12430), KZO11_17365, KZO11_17635, KZO11_27740.
3. S-Adenosyl-L-homocysteine => L-Homocysteine. S-Adenosyl-L-homocysteine + H2O <=> Adenosine + L-Homocysteine (R00192, EC 3.13.2.1). Catalysed by adenosylhomocysteinase: ahcY (KZO11_13315).
4. L-Serine + L-Homocysteine => L-Cystathionine. L-Serine + L-Homocysteine <=> L-Cystathionine + H2O (R01290, EC 4.2.1.22). Catalysed by cystathionine beta-synthase: KZO11_13645.

## C1-unit interconversion, prokaryotes (module M00140, partly present)
1. Tetrahydrofolate <=> 5,10-Methylenetetrahydrofolate. 5,10-Methylenetetrahydrofolate + Glycine + H2O <=> Tetrahydrofolate + L-Serine (R00945, EC 2.1.2.1). Catalysed by glycine hydroxymethyltransferase: KZO11_26165, KZO11_26760.
2. 5,10-Methylenetetrahydrofolate <=> 5,10-Methenyltetrahydrofolate. 5,10-Methylenetetrahydrofolate + NADP+ <=> 5,10-Methenyltetrahydrofolate + NADPH (R01220, EC 1.5.1.5). Catalysed by methylenetetrahydrofolate dehydrogenase (NADP+) / methenyltetrahydrofolate cyclohydrolase: KZO11_23275.
3. 5,10-Methenyltetrahydrofolate <=> 10-Formyltetrahydrofolate. 5,10-Methenyltetrahydrofolate + H2O <=> 10-Formyltetrahydrofolate + H+ (R01655, EC 3.5.4.9). Catalysed by methylenetetrahydrofolate dehydrogenase (NADP+) / methenyltetrahydrofolate cyclohydrolase: KZO11_23275.
4. 10-Formyltetrahydrofolate <=> Tetrahydrofolate. Reaction R00943.

## Further reactions
* L-Cystathionine => L-Cysteine. L-Cystathionine + H2O <=> L-Cysteine + Ammonia + 2-Oxobutanoate (R01001, EC 4.4.1.1). Catalysed by cystathionine gamma-lyase: KZO11_17900.
* 5-Methyltetrahydrofolate <=> Tetrahydrofolate. 5-Methyltetrahydrofolate + L-Homocysteine <=> Tetrahydrofolate + L-Methionine (R00946, EC 2.1.1.13). Catalysed by 5-methyltetrahydrofolate--homocysteine methyltransferase: metH (KZO11_05700).
* Tetrahydrofolate <=> 5,10-Methylenetetrahydrofolate. [Protein]-S8-aminomethyldihydrolipoyllysine + Tetrahydrofolate <=> Dihydrolipoylprotein + 5,10-Methylenetetrahydrofolate + Ammonia (R04125, EC 2.1.2.10). Catalysed by glycine cleavage system T protein (aminomethyltransferase): gcvT (KZO11_26770).
* 5,10-Methylenetetrahydrofolate <=> Tetrahydrofolate. 5,10-Methylenetetrahydrofolate + dUMP + NADPH + H+ <=> Tetrahydrofolate + dTMP + NADP+ (R06613, EC 2.1.1.148). Catalysed by thymidylate synthase (FAD): thyX (KZO11_28205).
* 5,10-Methylenetetrahydrofolate => 5-Methyltetrahydrofolate. 5-Methyltetrahydrofolate + NAD+ <=> 5,10-Methylenetetrahydrofolate + NADH + H+ (R07168, EC 1.5.1.54). Catalysed by methylenetetrahydrofolate reductase (NADH): metF (KZO11_08080).
* 5,10-Methenyltetrahydrofolate => Folinic acid. Folinic acid <=> 5,10-Methenyltetrahydrofolate + H2O (R02300, EC 2.1.2.10). Catalysed by glycine cleavage system T protein (aminomethyltransferase): gcvT.
* Folinic acid => 5,10-Methenyltetrahydrofolate. ATP + Folinic acid + H+ <=> ADP + Orthophosphate + 5,10-Methenyltetrahydrofolate (R02301, EC 6.3.3.2). Catalysed by 5-formyltetrahydrofolate cyclo-ligase: KZO11_14400.
* 5,10-Methenyltetrahydrofolate => Tetrahydrofolate. 5'-Phosphoribosylglycinamide + 5,10-Methenyltetrahydrofolate + H2O <=> 5'-Phosphoribosyl-N-formylglycinamide + Tetrahydrofolate (R04326, EC 2.1.2.2). Catalysed by phosphoribosylglycinamide formyltransferase 1: purN (KZO11_23255).
* 10-Formyltetrahydrofolate => Tetrahydrofolate. 10-Formyltetrahydrofolate + H2O <=> Formate + Tetrahydrofolate (R00944, EC 3.5.1.10). Catalysed by formyltetrahydrofolate deformylase: purU (KZO11_21535).
* 10-Formyltetrahydrofolate <=> Tetrahydrofolate. 10-Formyltetrahydrofolate + 5'-Phosphoribosylglycinamide <=> Tetrahydrofolate + 5'-Phosphoribosyl-N-formylglycinamide (R04325, EC 2.1.2.2). Catalysed by phosphoribosylglycinamide formyltransferase 1: purN.
* 10-Formyltetrahydrofolate <=> Tetrahydrofolate. 10-Formyltetrahydrofolate + 1-(5'-Phosphoribosyl)-5-amino-4-imidazolecarboxamide <=> Tetrahydrofolate + 1-(5'-Phosphoribosyl)-5-formamido-4-imidazolecarboxamide (R04560, EC 2.1.2.3). Catalysed by phosphoribosylaminoimidazolecarboxamide formyltransferase / IMP cyclohydrolase: purH (KZO11_23260).
* L-Homocysteine => L-Methionine. S-Methyl-L-methionine + L-Homocysteine <=> 2 L-Methionine (R11063, EC 2.1.1.10). Catalysed by homocysteine S-methyltransferase: mmuM (KZO11_29115).

## Other genes on the map
* gcvP (KZO11_04295): aminomethyl-transferring glycine dehydrogenase [K00281; EC 1.4.4.2]
* lpdA (KZO11_08435): dihydrolipoyl dehydrogenase [K00382; EC 1.8.1.4]
* gcvH (KZO11_26765): glycine cleavage system protein GcvH [K02437]

## Modules complete in this genome
* Methionine degradation (M00035)
* Cysteine biosynthesis, homocysteine + serine => cysteine (M00338)
* Betaine biosynthesis, choline => betaine (M00555)
* Glycine cleavage system (M00621)
